Pathway: Phosphatidylinositol signaling system - Kwoniella europaea
KEGG pathway ker04070
Organism: Kwoniella europaea (Eukaryotes > Fungi > Basidiomycetes > Tremellomycetes)
The steps and any description are KEGG's general ones. This genome's genes are matched to them by orthology.
Class: Environmental Information Processing > Signal transduction

[Reactions]
* 1D-myo-Inositol 3-phosphate => myo-Inositol. 1D-myo-Inositol 3-phosphate + H2O <=> myo-Inositol + Orthophosphate (R01187, EC 3.1.3.25). Catalysed by myo-inositol-1(or 4)-monophosphatase: V865_002653 (91101457), V865_005371 (91104172).
* myo-Inositol + CDP-diacylglycerol => 1-Phosphatidyl-D-myo-inositol. CDP-diacylglycerol + myo-Inositol <=> CMP + 1-Phosphatidyl-D-myo-inositol (R01802, EC 2.7.8.11). Catalysed by CDP-diacylglycerol--inositol 3-phosphatidyltransferase: V865_007290 (91106091).
* 1-Phosphatidyl-D-myo-inositol => 1,2-Diacyl-sn-glycerol + Inositol 1-phosphate. 1-Phosphatidyl-D-myo-inositol + H2O <=> Inositol 1-phosphate + 1,2-Diacyl-sn-glycerol (R03332, EC 3.1.4.11). Catalysed by phosphatidylinositol phospholipase C, delta: V865_007480 (91106281).
* Inositol 1-phosphate => myo-Inositol. Inositol 1-phosphate + H2O <=> myo-Inositol + Orthophosphate (R01185, EC 3.1.3.25). Catalysed by myo-inositol-1(or 4)-monophosphatase: V865_002653, V865_005371.
* Phosphatidate => CDP-diacylglycerol. CTP + Phosphatidate <=> Diphosphate + CDP-diacylglycerol (R01799, EC 2.7.7.41). Catalysed by phosphatidate cytidylyltransferase: V865_005960 (91104761).
* 1-Phosphatidyl-D-myo-inositol => 1-Phosphatidyl-1D-myo-inositol 4-phosphate. ATP + 1-Phosphatidyl-D-myo-inositol <=> ADP + 1-Phosphatidyl-1D-myo-inositol 4-phosphate (R03361, EC 2.7.1.67). Catalysed by phosphatidylinositol 4-kinase A: V865_001727 (91100531); phosphatidylinositol 4-kinase B: V865_000109 (91098913).
* 1-Phosphatidyl-1D-myo-inositol 4-phosphate => 1-Phosphatidyl-D-myo-inositol 4,5-bisphosphate. ATP + 1-Phosphatidyl-1D-myo-inositol 4-phosphate <=> ADP + 1-Phosphatidyl-D-myo-inositol 4,5-bisphosphate (R03469, EC 2.7.1.68). Catalysed by 1-phosphatidylinositol-4-phosphate 5-kinase: V865_004311 (91103112).
* 1-Phosphatidyl-D-myo-inositol 4,5-bisphosphate => D-myo-Inositol 1,4,5-trisphosphate + 1,2-Diacyl-sn-glycerol. 1-Phosphatidyl-D-myo-inositol 4,5-bisphosphate + H2O <=> D-myo-Inositol 1,4,5-trisphosphate + 1,2-Diacyl-sn-glycerol (R03435, EC 3.1.4.11). Catalysed by phosphatidylinositol phospholipase C, delta: V865_007480.
* myo-Inositol 4-phosphate => myo-Inositol. myo-Inositol 4-phosphate + H2O <=> myo-Inositol + Orthophosphate (R01186, EC 3.1.3.25). Catalysed by myo-inositol-1(or 4)-monophosphatase: V865_002653, V865_005371.
* 1D-myo-Inositol 1,3,4,6-tetrakisphosphate => 1D-myo-Inositol 1,3,4,5,6-pentakisphosphate. ATP + 1D-myo-Inositol 1,3,4,6-tetrakisphosphate <=> ADP + 1D-myo-Inositol 1,3,4,5,6-pentakisphosphate (R03478, EC 2.7.1.140). Catalysed by inositol-polyphosphate multikinase: V865_004663 (91103464).
* Phytic acid => 1-Diphosinositol pentakisphosphate. ATP + Phytic acid <=> ADP + 1-Diphosinositol pentakisphosphate (R05799, EC 2.7.4.24). Catalysed by inositol-hexakisphosphate/diphosphoinositol-pentakisphosphate 1-kinase: V865_000567 (91099371).
* 1-Diphosinositol pentakisphosphate => 1D-myo-Inositol 1,5-bis(diphosphate) 2,3,4,6-tetrakisphosphate. ATP + 1-Diphosinositol pentakisphosphate <=> ADP + 1D-myo-Inositol 1,5-bis(diphosphate) 2,3,4,6-tetrakisphosphate (R10548, EC 2.7.4.21). Catalysed by inositol-hexakisphosphate 5-kinase: V865_007876 (91106677).
* Phytic acid => 5-PP-InsP5. ATP + Phytic acid <=> ADP + 5-PP-InsP5 (R09087, EC 2.7.4.21). Catalysed by inositol-hexakisphosphate 5-kinase: V865_007876.
* 5-PP-InsP5 => 1D-myo-Inositol 1,5-bis(diphosphate) 2,3,4,6-tetrakisphosphate. ATP + 5-PP-InsP5 <=> ADP + 1D-myo-Inositol 1,5-bis(diphosphate) 2,3,4,6-tetrakisphosphate (R08964, EC 2.7.4.24). Catalysed by inositol-hexakisphosphate/diphosphoinositol-pentakisphosphate 1-kinase: V865_000567.
* 1D-myo-Inositol 1,3,4,5-tetrakisphosphate => 1D-myo-Inositol 1,3,4,5,6-pentakisphosphate. ATP + 1D-myo-Inositol 1,3,4,5-tetrakisphosphate <=> ADP + 1D-myo-Inositol 1,3,4,5,6-pentakisphosphate (R10953, EC 2.7.1.151). Catalysed by inositol-polyphosphate multikinase: V865_004663.
* D-myo-Inositol 1,4,5-trisphosphate => 1D-myo-Inositol 1,4,5,6-tetrakisphosphate. ATP + D-myo-Inositol 1,4,5-trisphosphate <=> ADP + 1D-myo-Inositol 1,4,5,6-tetrakisphosphate (R05800, EC 2.7.1.151). Catalysed by inositol-polyphosphate multikinase: V865_004663.
* 1D-myo-Inositol 1,4,5,6-tetrakisphosphate => 1D-myo-Inositol 1,3,4,5,6-pentakisphosphate. ATP + 1D-myo-Inositol 1,4,5,6-tetrakisphosphate <=> ADP + 1D-myo-Inositol 1,3,4,5,6-pentakisphosphate (R05801, EC 2.7.1.151). Catalysed by inositol-polyphosphate multikinase: V865_004663.
* 1-Phosphatidyl-D-myo-inositol 4,5-bisphosphate => 1-Phosphatidyl-1D-myo-inositol 4-phosphate. 1-Phosphatidyl-D-myo-inositol 4,5-bisphosphate + H2O <=> 1-Phosphatidyl-1D-myo-inositol 4-phosphate + Orthophosphate (R04404, EC 3.1.3.36). Catalysed by inositol polyphosphate 5-phosphatase INPP5B/F: V865_004095 (91102897); synaptojanin: V865_003771 (91102574).
* 1-Phosphatidyl-1D-myo-inositol 3-phosphate => 1-Phosphatidyl-D-myo-inositol. 1-Phosphatidyl-1D-myo-inositol 3-phosphate + H2O <=> 1-Phosphatidyl-D-myo-inositol + Orthophosphate (R03363, EC 3.1.3.67). Catalysed by phosphatidylinositol-3,4,5-trisphosphate 3-phosphatase and dual-specificity protein phosphatase PTEN: V865_005531 (91104332).
* 1-Phosphatidyl-D-myo-inositol => 1-Phosphatidyl-1D-myo-inositol 3-phosphate. ATP + 1-Phosphatidyl-D-myo-inositol <=> ADP + 1-Phosphatidyl-1D-myo-inositol 3-phosphate (R03362, EC 2.7.1.137). Catalysed by phosphatidylinositol 3-kinase: V865_008272 (91107073).
* 1-Phosphatidyl-1D-myo-inositol 3-phosphate => 1-Phosphatidyl-1D-myo-inositol 3,5-bisphosphate. ATP + 1-Phosphatidyl-1D-myo-inositol 3-phosphate <=> ADP + 1-Phosphatidyl-1D-myo-inositol 3,5-bisphosphate (R05802, EC 2.7.1.150). Catalysed by 1-phosphatidylinositol-3-phosphate 5-kinase: V865_002909 (91101713), V865_007644 (91106445).
* 1-Phosphatidyl-1D-myo-inositol 3,5-bisphosphate => 1-Phosphatidyl-1D-myo-inositol 5-phosphate. 1-Phosphatidyl-1D-myo-inositol 3,5-bisphosphate + H2O <=> 1-Phosphatidyl-1D-myo-inositol 5-phosphate + Orthophosphate (R10928, EC 3.1.3.95). Catalysed by myotubularin-related protein 6/7/8: V865_004306 (91103107).
* Phosphatidylinositol-3,4,5-trisphosphate => 1-Phosphatidyl-D-myo-inositol 4,5-bisphosphate. Phosphatidylinositol-3,4,5-trisphosphate + H2O <=> 1-Phosphatidyl-D-myo-inositol 4,5-bisphosphate + Orthophosphate (R04513, EC 3.1.3.67). Catalysed by phosphatidylinositol-3,4,5-trisphosphate 3-phosphatase and dual-specificity protein phosphatase PTEN: V865_005531.
* Phosphatidylinositol-3,4,5-trisphosphate => 1-Phosphatidyl-1D-myo-inositol 3,4-bisphosphate. Phosphatidylinositol-3,4,5-trisphosphate + H2O <=> 1-Phosphatidyl-1D-myo-inositol 3,4-bisphosphate + Orthophosphate (R09827, EC 3.1.3.36). Catalysed by inositol polyphosphate 5-phosphatase INPP5B/F: V865_004095; synaptojanin: V865_003771.
* 1-Phosphatidyl-1D-myo-inositol 4-phosphate => 1,2-Diacyl-sn-glycerol + 1D-myo-Inositol 1,4-bisphosphate. 1-Phosphatidyl-1D-myo-inositol 4-phosphate + H2O <=> 1D-myo-Inositol 1,4-bisphosphate + 1,2-Diacyl-sn-glycerol (R10952, EC 3.1.4.11). Catalysed by phosphatidylinositol phospholipase C, delta: V865_007480.
* 1-Phosphatidyl-1D-myo-inositol 4-phosphate => 1-Phosphatidyl-D-myo-inositol. 1-Phosphatidyl-1D-myo-inositol 4-phosphate + H2O <=> 1-Phosphatidyl-D-myo-inositol + Orthophosphate (R11680, EC 3.1.3.-). Catalysed by phosphatidylinositol 4-phosphatase: V865_005228 (91104029).
* 1-Phosphatidyl-D-myo-inositol => 1-Phosphatidyl-1D-myo-inositol 5-phosphate. ATP + 1-Phosphatidyl-D-myo-inositol <=> ADP + 1-Phosphatidyl-1D-myo-inositol 5-phosphate (R10951, EC 2.7.1.150). Catalysed by 1-phosphatidylinositol-3-phosphate 5-kinase: V865_002909, V865_007644.

[Other genes on the map]
* V865_007630 (91106431): (RefSeq) uncharacterized protein [K02677; EC 2.7.11.13]
* V865_003803 (91102606): (RefSeq) calmodulin [K02183]
* V865_006575 (91105376): (RefSeq) uncharacterized protein [K02183]
